Pathway: Carbon fixation in photosynthetic organisms - Pectobacterium colocasium
KEGG pathway pcoa00710
Organism: Pectobacterium colocasium (Prokaryotes > Bacteria > Enterobacteria > Pectobacterium)
Projected from a reference pathway through KEGG orthologs, so not all of it need apply to this organism.
Only part of this genome's gene assignments is listed here.
Class: Metabolism > Energy metabolism

Reactions:
* D-Glyceraldehyde 3-phosphate <=> Glycerone phosphate (R01015, EC 5.3.1.1). Catalysed by triosephosphate isomerase (TIM): tpiA (PJ912_11600).
* D-Glyceraldehyde 3-phosphate + Glycerone phosphate => D-Fructose 1,6-bisphosphate. D-Fructose 1,6-bisphosphate <=> Glycerone phosphate + D-Glyceraldehyde 3-phosphate (R01068, EC 4.1.2.13). Catalysed by fructose-bisphosphate aldolase, class II: PJ912_14910.
* D-Fructose 6-phosphate + D-Glyceraldehyde 3-phosphate <=> D-Erythrose 4-phosphate + D-Xylulose 5-phosphate (R01067, EC 2.2.1.1). Catalysed by transketolase: PJ912_01785, tkt (PJ912_08925).
* D-Erythrose 4-phosphate + Glycerone phosphate => Sedoheptulose 1,7-bisphosphate. Sedoheptulose 1,7-bisphosphate <=> Glycerone phosphate + D-Erythrose 4-phosphate (R01829, EC 4.1.2.13). Catalysed by fructose-bisphosphate aldolase, class II: PJ912_14910.
* Sedoheptulose 7-phosphate + D-Glyceraldehyde 3-phosphate <=> D-Ribose 5-phosphate + D-Xylulose 5-phosphate (R01641, EC 2.2.1.1). Catalysed by transketolase: PJ912_01785, tkt.
* D-Ribose 5-phosphate <=> D-Ribulose 5-phosphate (R01056, EC 5.3.1.6). Catalysed by ribose 5-phosphate isomerase B: PJ912_18235.
* D-Ribulose 5-phosphate => D-Ribulose 1,5-bisphosphate. ATP + D-Ribulose 5-phosphate <=> ADP + D-Ribulose 1,5-bisphosphate (R01523, EC 2.7.1.19). Catalysed by phosphoribulokinase: PJ912_10245.
* Oxaloacetate => Phosphoenolpyruvate. ATP + Oxaloacetate <=> ADP + Phosphoenolpyruvate + CO2 (R00341, EC 4.1.1.49). Catalysed by phosphoenolpyruvate carboxykinase (ATP): pckA (PJ912_10540).
